Pathway: Biosynthesis of various siderophores - Pseudoalteromonas espejiana
KEGG pathway pea00975
Organism: Pseudoalteromonas espejiana (Prokaryotes > Bacteria > other Gammaproteobacteria > Pseudoalteromonas)
Projected from a reference pathway through KEGG orthologs, so not all of it need apply to this organism.
Class: Metabolism > Biosynthesis of other secondary metabolites

Reactions:
* Cadaverine + FADH2 + Oxygen <=> N-Hydroxycadaverine + FAD + H2O (R13598, EC 1.14.13.-). Catalysed by putrescine/cadaverine/1,3-diaminopropane N-hydroxylase: iucD (PESP_b0029).

Other genes on the map:
* PESP_b0028: hypothetical protein [K28682; EC 4.1.1.18]
